Organism: Oropetium thomaeum
Source: MapMan bin assignment (PLAZA 5.0)

Genes assigned to this bin (2):
- Ot_Chr2_g10904
- Ot_Chr6_g22745

MapMan bin: Vesicle trafficking > post-Golgi trafficking > vesicle tethering > RAB-GTPase activities > B-class RAB GTPase
Identifier: 22.3.4.1.2
Parent bin: Vesicle trafficking > post-Golgi trafficking > vesicle tethering > RAB-GTPase activities
